AGORA2 Pseudoalteromonas arctica MelAa3: Cholesterol metabolism
Organism: Pseudoalteromonas arctica MelAa3
4 reactions and 3 genes.
Reactions are grouped by the subsystem they have in other AGORA2 strains.

1. Dimethylallyltranstransferase (DMATT), EC 2.5.1.1
   Dimethylallyl diphosphate + Isopentenyl diphosphate => Geranyl diphosphate + Diphosphate  (cytoplasm)
   Genes: unknown genes and CXF75_RS19485 and CXF75_RS07385

2. Geranyltranstransferase (GRTT), EC 2.5.1.10
   Geranyl diphosphate + Isopentenyl diphosphate => Farnesyl diphosphate + Diphosphate  (cytoplasm)
   Genes: unknown gene and CXF75_RS07385 and CXF75_RS19485 and unknown gene

3. Farnesyltranstransferase (FRTT), EC 2.5.1.29
   Farnesyl diphosphate + Isopentenyl diphosphate => 2-trans,6-trans,10-trans-geranylgeranyl diphosphate(3-) + Diphosphate  (cytoplasm)
   Genes: CXF75_RS19485

4. Farnesyltranstransferase (Trans, Trans, Cis-Geranylgeranyl Diphosphate-Generating) (FT), EC 2.5.1.-
   Farnesyl diphosphate + Isopentenyl diphosphate => Diphosphate + trans,trans,cis-Geranylgeranyl diphosphate  (cytoplasm)
   Genes: CXF75_RS14280